MapMan bin: Protein biosynthesis > ribosome biogenesis > large ribosomal subunit (LSU) > LSU processome > pre-60S ribosomal subunit nuclear export > NOC export complexes
Species: Arabidopsis thaliana
Database: MapMan bin assignment (PLAZA 5.0)
Identifier: 17.1.2.2.2.1
Parent bin: Protein biosynthesis > ribosome biogenesis > large ribosomal subunit (LSU) > LSU processome > pre-60S ribosomal subunit nuclear export
Child terms with annotated genes: Protein biosynthesis > ribosome biogenesis > large ribosomal subunit (LSU) > LSU processome > pre-60S ribosomal subunit nuclear export > NOC export complexes > component NOC1/SWA2 (1); Protein biosynthesis > ribosome biogenesis > large ribosomal subunit (LSU) > LSU processome > pre-60S ribosomal subunit nuclear export > NOC export complexes > component NOC2 (2); Protein biosynthesis > ribosome biogenesis > large ribosomal subunit (LSU) > LSU processome > pre-60S ribosomal subunit nuclear export > NOC export complexes > component NOC3 (1)

Protein biosynthesis > ribosome biogenesis > large ribosomal subunit (LSU) > LSU processome > pre-60S ribosomal subunit nuclear export > NOC export complexes > component NOC1/SWA2 (1):
- EDA25 (CCAAT-binding factor)

Protein biosynthesis > ribosome biogenesis > large ribosomal subunit (LSU) > LSU processome > pre-60S ribosomal subunit nuclear export > NOC export complexes > component NOC2 (2):
- RBL
- AT2G18220 (Noc2p family)

Protein biosynthesis > ribosome biogenesis > large ribosomal subunit (LSU) > LSU processome > pre-60S ribosomal subunit nuclear export > NOC export complexes > component NOC3 (1):
AT1G79150
